Protein biosynthesis > organelle machinery > mitochondrial ribosome
Chara braunii, MapMan bin assignment (PLAZA 5.0)

Identifier: 17.7.1
Parent bin: Protein biosynthesis > organelle machinery
Child terms with annotated genes: Protein biosynthesis > organelle machinery > mitochondrial ribosome > large ribosomal subunit proteome (19); Protein biosynthesis > organelle machinery > mitochondrial ribosome > small ribosomal subunit proteome (8); Protein biosynthesis > organelle machinery > mitochondrial ribosome > mitochondrial ribosome-associated proteins (1)

Protein biosynthesis > organelle machinery > mitochondrial ribosome > large ribosomal subunit proteome (19):
CBR_g19308, CBR_g23715, CBR_g27892, CBR_g2823, CBR_g2871, CBR_g2974, CBR_g30055, CBR_g30099, CBR_g32465, CBR_g34615, CBR_g36656, CBR_g37836, CBR_g40797, CBR_g41367, CBR_g44936, CBR_g49054, CBR_g54238, CBR_g74659, CBR_g8145

Protein biosynthesis > organelle machinery > mitochondrial ribosome > small ribosomal subunit proteome (8):
CBR_g38487 CBR_g41534 CBR_g18728 CBR_g31492 CBR_g8368 CBR_g50476 CBR_g37184 CBR_g21848

Protein biosynthesis > organelle machinery > mitochondrial ribosome > mitochondrial ribosome-associated proteins (1):
CBR_g58805
